# Stox1
Organism: Mus musculus (translated from human by orthology)
Evidence: text mining, prediction, high-throughput screens or automatic expansion of pathway diagrams; not curated as such by hand
Identifier: B2RQL2
Protein name: Storkhead-box protein 1

Text-mined or predicted regulation:
Transcription factors without a cited paper, each regulates transcription of Stox1: Cebpa, Ctcf, Egr1, Fos, Foxa1, Gata3, Hnf4a, Mitf, Stat1, Tfap2c [PAZAR, DoRothEA confidence D]